Chromatin organisation > post-translational histone modification > histone deacetylation > HD2 histone deacetylase
Hordeum vulgare, MapMan bin assignment (PLAZA 5.0)

Identifier: 12.3.2.2
Parent bin: Chromatin organisation > post-translational histone modification > histone deacetylation

Genes assigned to this bin (1):
- Horvu_MOREX_3H01G573100
